Basal transcription factors - Leptopilina heterotoma
KEGG pathway lht03022
Organism: Leptopilina heterotoma (Eukaryotes > Animals > Insects > Hymenoptera)
The steps and any description are KEGG's general ones. This genome's genes are matched to them by orthology.
Only part of this genome's gene assignments is listed here.
Class: Genetic Information Processing > Transcription

Genes
- Cdk7 (122511803): cyclin-dependent kinase 7 [K02202; EC 2.7.11.22, 2.7.11.23]
- Trf2 (122499378): TATA box-binding protein-like 1 [K03120]
- Trf (122500900): TATA-box-binding protein [K03120]
- Tbp (122504529): TATA-box-binding protein [K03120]
- TfIIA-L (122499376): transcription initiation factor IIA subunit 1 [K03122]
- TfIIA-S (122509843): transcription initiation factor IIA subunit 2 [K03123]
- TfIIB (122512597): transcription initiation factor IIB [K03124]
- Taf1 (122497991): transcription initiation factor TFIID subunit 1 isoform X1 [K03125; EC 2.3.1.48, 2.7.11.1]
- Taf12 (122500209): transcription initiation factor TFIID subunit 12 isoform X1 [K03126]
- Taf13 (122506226): transcription initiation factor TFIID subunit 13 isoform X1 [K03127]
- Taf2 (122512539): transcription initiation factor TFIID subunit 2 [K03128]
- Taf4 (122507547): transcription initiation factor TFIID subunit 4 isoform X1 [K03129]
- Taf5 (122503803): transcription initiation factor TFIID subunit 5 [K03130]
- wda (122508968): TAF5-like RNA polymerase II p300/CBP-associated factor-associated factor 65 kDa subunit 5L [K03130]
- Taf6 (122503029): transcription initiation factor TFIID subunit 6 [K03131]
- Taf7 (122505619): transcription initiation factor TFIID subunit 7 [K03132]
- Taf9 (122501595): transcription initiation factor TFIID subunit 9 [K03133]
- Taf10 (122511717): transcription initiation factor TFIID subunit 10 [K03134]
- Taf11 (122511584): transcription initiation factor TFIID subunit 11 [K03135]
- TfIIEalpha (122504876): general transcription factor IIE subunit 1 [K03136]
- TfIIEbeta (122502818): transcription initiation factor IIE subunit beta [K03137]
- TfIIFalpha (122509486): general transcription factor IIF subunit 1-like [K03138]
- TfIIFbeta (122497618): general transcription factor IIF subunit 2 [K03139; EC 5.6.2.-]
- Tfb1 (122511353): general transcription factor IIH subunit 1 [K03141]
- Ssl1 (122505464): general transcription factor IIH subunit 2 [K03142]
- Tfb4 (122498910): general transcription factor IIH subunit 3 isoform X1 [K03143]
- mrn (122512166): general transcription factor IIH subunit 4 [K03144]
- CycH (122501666): cyclin-H [K06634]
- Mat1 (122501262): CDK-activating kinase assembly factor MAT1 [K10842]
- hay (122510425): general transcription and DNA repair factor IIH helicase subunit XPB isoform X1 [K10843; EC 5.6.2.4]
- Xpd (122512313): general transcription and DNA repair factor IIH helicase subunit XPD [K10844; EC 5.6.2.3]
- Tfb5 (122502029): general transcription factor IIH subunit 5 [K10845]
- Taf8 (122507518): transcription initiation factor TFIID subunit 8 [K14649]
